One subsystem of EMBL GEMs Paracoccus sphaerophysae HAMBI 3106, a genome-scale metabolic model of Paracoccus sphaerophysae HAMBI 3106: 15 reactions and 15 genes.
The model file names no subsystems; reactions are grouped by the subsystem or pathway that their identifiers have in BiGG, VMH, KEGG or MetaCyc, so a group may be only a fragment of its pathway.

- ATP + Alpha-D-Ribose 5-phosphate <-> AMP + H+ + 5-Phospho-alpha-D-ribose 1-diphosphate in the cytosol. Phosphoribosylpyrophosphate synthetase (EC 2.7.6.1), encoded by WP_036715806.1.
- ATP + 5-Phospho-alpha-D-ribose 1-diphosphate -> Diphosphate + 1-(5-Phosphoribosyl)-ATP in the cytosol. ATP phosphoribosyltransferase (EC 2.4.2.17), encoded by WP_036716925.1.
- H2O + 1-(5-Phosphoribosyl)-ATP -> H+ + Diphosphate + 1-(5-Phosphoribosyl)-AMP in the cytosol. Phosphoribosyl-ATP pyrophosphatase (EC 3.6.1.31), encoded by WP_036717645.1 or WP_036718385.1.
- H2O + 1-(5-Phosphoribosyl)-AMP -> 1-(5-Phosphoribosyl)-5-[(5-phosphoribosylamino)methylideneamino]imidazole-4-carboxamide in the cytosol. Phosphoribosyl-AMP cyclohydrolase (EC 3.5.4.19), encoded by WP_036717645.1 or WP_036718385.1.
- 1-(5-Phosphoribosyl)-5-[(5-phosphoribosylamino)methylideneamino]imidazole-4-carboxamide <-> 5-[(5-phospho-1-deoxyribulos-1-ylamino)methylideneamino]-1-(5-phosphoribosyl)imidazole-4-carboxamide in the cytosol. 1-(5-phosphoribosyl)-5-[(5-phosphoribosylamino)methylideneamino)imidazole-4-carboxamide isomerase (EC 5.3.1.16), encoded by WP_036717841.1.
- L-Glutamine + 5-[(5-phospho-1-deoxyribulos-1-ylamino)methylideneamino]-1-(5-phosphoribosyl)imidazole-4-carboxamide -> 5-Amino-1-(5-Phospho-D-ribosyl)imidazole-4-carboxamide + D-erythro-1-(Imidazol-4-yl)glycerol 3-phosphate + L-Glutamate + H+ in the cytosol. Imidazole-glycerol-3-phosphate synthase (EC 4.1.3.-), encoded by WP_036717648.1 or WP_036718212.1 or (WP_036717648.1 and WP_036718212.1).
- D-erythro-1-(Imidazol-4-yl)glycerol 3-phosphate -> H2O + 3-(Imidazol-4-yl)-2-oxopropyl phosphate in the cytosol. Imidazoleglycerol-phosphate dehydratase (EC 4.2.1.19), encoded by WP_036718210.1.
- L-Glutamate + 3-(Imidazol-4-yl)-2-oxopropyl phosphate -> 2-Oxoglutarate + L-Histidinol phosphate in the cytosol. Histidinol-phosphate transaminase (EC 2.6.1.9), encoded by WP_036720535.1.
- H2O + L-Histidinol phosphate -> L-Histidinol + Phosphate in the cytosol. Histidinol-phosphatase (EC 3.1.3.15), no gene assigned.
- H2O + L-Histidinol + 2 Nicotinamide adenine dinucleotide -> 3 H+ + L-Histidine + 2 Nicotinamide adenine dinucleotide - reduced in the cytosol. Histidinol dehydrogenase (EC 1.1.1.23), encoded by WP_036718217.1.
- L-Histidine -> Ammonium + Urocanate in the cytosol. Histidase r (EC 4.3.1.3), encoded by WP_036718904.1.
- H2O + Urocanate -> 4-Imidazolone-5-propanoate in the cytosol. Urocanase (EC 4.2.1.49), encoded by WP_036718901.1.
- H2O + 4-Imidazolone-5-propanoate -> H+ + N-Formimidoyl-L-glutamate in the cytosol. Imidazolonepropionase (EC 3.5.2.7), encoded by WP_036718846.1.
- 2 H+ + H2O + N-Formimidoyl-L-glutamate -> Ammonia + N-Formyl-L-glutamate in the cytosol. FORGLUIH (EC 3.5.3.13), encoded by WP_036718849.1.
- H2O + N-Formyl-L-glutamate -> Formate + L-Glutamate + 2 H+ in the cytosol. N-Formyl-L-glutamate amidohydrolase (EC 3.5.1.68), encoded by WP_036720861.1.

Genes: WP_036716925.1, WP_036718849.1, WP_036718904.1, WP_036718217.1, WP_036720535.1, WP_036717648.1, WP_036718212.1, WP_036718210.1, WP_036718846.1, WP_036720861.1, WP_036717645.1, WP_036718385.1, WP_036717841.1, WP_036715806.1, WP_036718901.1

Subsystem: Histidine metabolism